L-serine biosynthesis in Pedococcus badiiscoriae

Class: Amino-acid biosynthesis. Proteins placed by automatic annotation (unreviewed entries).

Sub-pathway: L-serine from 3-phospho-D-glycerate
Step 1 of 3: phosphoglycerate dehydrogenase (EC 1.1.1.95); 2-oxoglutarate reductase (EC 1.1.1.399). Genes: BJ986_000487 (A0A852WBH5)
  (2R)-3-phosphoglycerate + NAD(+) = 3-phosphooxypyruvate + NADH + H(+) [RHEA:12641]
  (R)-2-hydroxyglutarate + NAD(+) = 2-oxoglutarate + NADH + H(+) [RHEA:49612]
Step 2 of 3: phosphoserine transaminase (EC 2.6.1.52). Genes: BJ986_001727 (A0A852WER5)
  O-phospho-L-serine + 2-oxoglutarate = 3-phosphooxypyruvate + L-glutamate [RHEA:14329]
  4-(phosphooxy)-L-threonine + 2-oxoglutarate = (R)-3-hydroxy-2-oxo-4-phosphooxybutanoate + L-glutamate [RHEA:16573]
Step 3 of 3: phosphoserine phosphatase (EC 3.1.3.3). Genes: BJ986_002921 (A0A852WNK3)
  O-phospho-L-serine + H2O = L-serine + phosphate [RHEA:21208]
  O-phospho-D-serine + H2O = D-serine + phosphate [RHEA:24873]
